RNA polymerase - Varroa jacobsoni
KEGG pathway vja03020
Organism: Varroa jacobsoni (Eukaryotes > Animals > other Arthropods > Chelicerates)
Genes are placed on KEGG's reference pathway by orthology. The organism may not use every step.
Class: Genetic Information Processing > Transcription

Genes:
* Polr2B (111270656): DNA-directed RNA polymerase II subunit RPB2 [K03010; EC 2.7.7.6]
* Polr2A (111269507): DNA-directed RNA polymerase II subunit RPB1-like [K03006; EC 2.7.7.6]
* Polr2C (111265116): DNA-directed RNA polymerase II subunit RPB3-like [K03011]
* Polr2J (111258735): DNA-directed RNA polymerase II subunit RPB11-like isoform X1 [K03008]
* Polr2D (111269298): DNA-directed RNA polymerase II subunit RPB4-like [K03012]
* Polr2G (111271467): DNA-directed RNA polymerase II subunit RPB7-like isoform X1 [K03015]
* Polr2I (111263466): DNA-directed RNA polymerase II subunit RPB9-like [K03017]
* Polr3B (111259496): DNA-directed RNA polymerase III subunit RPC2-like [K03021; EC 2.7.7.6]
* Polr3A (111268883): DNA-directed RNA polymerase III subunit RPC1-like isoform X1 [K03018; EC 2.7.7.6]
* Polr1D (111267678): DNA-directed RNA polymerases I and III subunit RPAC2-like isoform X1 [K03020]
* Polr1C (111265030): DNA-directed RNA polymerases I and III subunit RPAC1-like [K03027]
* Polr3C (111261721): uncharacterized protein LOC111261721 [K03023]
* Polr3D (111261206): uncharacterized protein LOC111261206 [K03026]
* Polr3E (111268109): DNA-directed RNA polymerase III subunit RPC5-like [K14721]
* Polr3F (111263089): DNA-directed RNA polymerase III subunit RPC6-like [K03025]
* Polr3G (111264926): DNA-directed RNA polymerase III subunit RPC7-like [K03024]
* Polr3H (111258586): DNA-directed RNA polymerase III subunit RPC8-like [K03022]
* Polr1B (111261056): DNA-directed RNA polymerase I subunit RPA2-like [K03002; EC 2.7.7.6]
* Polr1A (111267986): DNA-directed RNA polymerase I subunit RPA1-like [K02999; EC 2.7.7.6]
* Polr1H (111259412): DNA-directed RNA polymerase I subunit RPA12-like [K03000]
* 111262719: uncharacterized protein LOC111262719 isoform X1 [K03004]
* Polr1E (111273796): DNA-directed RNA polymerase I subunit RPA49-like [K03005]
* Polr2E (111272633): DNA-directed RNA polymerases I, II, and III subunit RPABC1-like [K03013]
* Polr2F (111259886): DNA-directed RNA polymerases I, II, and III subunit RPABC2-like [K03014]
* Polr2H (111273077): DNA-directed RNA polymerases I, II, and III subunit RPABC3-like [K03016]
